Organism: Rhizosphaericola mali. Proteins placed by automatic annotation (unreviewed entries).

Member: 3-hydroxyacyl-CoA dehydrogenase (EC 1.1.1.35). Genes: E0W69_012285 (A0A5P2G3U7)
  a (3S)-3-hydroxyacyl-CoA + NAD(+) = a 3-oxoacyl-CoA + NADH + H(+) [RHEA:22432]

Pathway: fatty acid beta-oxidation (lipid metabolism) in Rhizosphaericola mali.
